# Taf4
Organism: Mus musculus (translated from human by orthology)
Identifier: E9QAP7

Regulation collected from pathway and interaction resources:
Crem (cAMP-responsive element modulator) induces transcription of Taf4 [ExTRI, TRRUST, DoRothEA confidence D; PMID 10409662]
Binding partners, no direction known: Cbx3 [HPRD, LMPID; PMID 11959914]; Cbx5 [HPRD, Lit-BM-17; PMID 11959914]; Gtf2a1 [HINT, HPRD, Wang; PMID 33795473, 36201575, 11564872]; Gtf2a2 [HINT, HPRD, Wang; PMID 11564872, 30442764, 33795473, 33958484, 36201575, 38127763]; Gtf2e2 [HINT, Wang; PMID 33795473, 33958484, 36201575, 38127763]; Htt [HPRD, Lit-BM-17, SPIKE; PMID 11988536, 16713569]; Sp1 [BioGRID, HPRD, Lit-BM-17; PMID 9742090, 11988536]; Taf10 [HINT, HPRD, Wang; PMID 14580349, 23292512, 30442764, 33795473, 33958484, 36201575, 38127763, 9603525]; Taf11 [HINT, HPRD, Wang; PMID 30442764, 33795473, 33958484, 36201575, 38127763, 14580349]; Taf12 [BioGRID, DIP, HINT, HPRD, IntAct, Lit-BM-17, MPPI, SPIKE, Wang; PMID 12237304, 23292512, 10594036, 11564872, 15601843, 30442764, 33795473, 33958484, 33961781, 35271311, 36201575, 38127763, 14580349, 17145710]; Taf13 [HINT, Wang; PMID 33795473, 33958484, 36201575, 38127763]; Taf5 [HINT, HPRD, Wang; PMID 23292512, 30442764, 33795473, 33958484, 36201575, 38127763, 14580349]; Taf6 [HINT, HPRD, Wang; PMID 23292512, 33795473, 33958484, 36201575, 38127763, 14580349]; Taf8 [HINT, HPRD, Lit-BM-17; PMID 11564872, 23292512, 30442764, 33795473, 33958484, 33961781, 36201575, 38127763, 14580349, 26186194]; Taf9 [HINT, HPRD, Wang; PMID 14580349, 23292512, 30442764, 33795473, 33958484, 36201575, 38127763]; Tbp [HINT, Wang; PMID 10373431, 19240132, 30442764, 33795473, 33958484, 35271311, 36201575, 38127763, 9603525, 9674425]